Pyridoxine 5'-phosphate biosynthesis in Bordetella genomosp. 7

Class: Cofactor biosynthesis. Proteins placed by automatic annotation (unreviewed entries).

Sub-pathway: pyridoxine 5'-phosphate from D-erythrose 4-phosphate
Step 3 of 5: phosphoserine transaminase (EC 2.6.1.52). Genes: serC (CAL19_05610, A0A261RIT3)
  4-(phosphooxy)-L-threonine + 2-oxoglutarate = (R)-3-hydroxy-2-oxo-4-phosphooxybutanoate + L-glutamate [RHEA:16573]
  O-phospho-L-serine + 2-oxoglutarate = 3-phosphooxypyruvate + L-glutamate [RHEA:14329]
Step 5 of 5: pyridoxine 5'-phosphate synthase (EC 2.6.99.2). Genes: pdxJ (CAL19_11625, A0A261QZ04)
  3-amino-2-oxopropyl phosphate + 1-deoxy-D-xylulose 5-phosphate = pyridoxine 5'-phosphate + phosphate + 2 H2O + H(+) [RHEA:15265]
